Organism: Parasphingopyxis algicola JCM 31719, genome GCF_013378075.1 (Alphaproteobacteria); 5 of 8 orthologous groups of one pathway present.

- Pgl, 6-phosphogluconolactonase (COG0363; EC 3.1.1.31): HFP57_RS13720 (WP_176870314.1, 235 aa)
  6-phospho-D-glucono-1,5-lactone + H2O = 6-phospho-D-gluconate + H(+)
- Rpe, Ribulose-5-phosphate 3-epimerase (COG0036; EC 5.1.3.1): HFP57_RS12095 (WP_176870000.1, 220 aa)
  D-ribulose 5-phosphate = D-xylulose 5-phosphate
- RpiB, Ribose 5-phosphate isomerase B (COG0698; EC 5.3.1.6): HFP57_RS04970 (WP_246263376.1, 152 aa)
  aldehydo-D-ribose 5-phosphate = D-ribulose 5-phosphate
- TktA, Transketolase (COG0021; EC 2.2.1.1): HFP57_RS04695 (WP_176868707.1, 657 aa)
  D-sedoheptulose 7-phosphate + D-glyceraldehyde 3-phosphate = aldehydo-D-ribose 5-phosphate + D-xylulose 5-phosphate
- TalB, Transaldolase (COG0176; EC 2.2.1.2): HFP57_RS05800 (WP_176868899.1, 217 aa)
  D-sedoheptulose 7-phosphate + D-glyceraldehyde 3-phosphate = D-erythrose 4-phosphate + beta-D-fructose 6-phosphate
Not found in this genome: Zwf (COG0364), Gnd (COG0362), RpiA (COG0120)

Pathway or system: Pentose phosphate pathway.
